Protein lipoylation via endogenous pathway in Streptomyces seoulensis

Class: Protein modification. Proteins placed by automatic annotation (unreviewed entries).

Sub-pathway: protein N(6)-(lipoyl)lysine from octanoyl-[acyl-carrier-protein]
Step 1 of 2: lipoyl(octanoyl) transferase (EC 2.3.1.181). Genes: lipB (D0Z67_07810, A0A4P6TUH9)
  octanoyl-[ACP] + L-lysyl-[protein] = N(6)-octanoyl-L-lysyl-[protein] + holo-[ACP] + H(+) [RHEA:17665]
Step 2 of 2: lipoyl synthase (EC 2.8.1.8). Genes: lipA (D0Z67_07815, A0A4P6TS60)
  [[Fe-S] cluster scaffold protein carrying a second [4Fe-4S](2+) cluster] + N(6)-octanoyl-L-lysyl-[protein] + 2 oxidized [2Fe-2S]-[ferredoxin] + 2 S-adenosyl-L-methionine + 4 H(+) = [[Fe-S] cluster scaffold protein] + N(6)-[(R)-dihydrolipoyl]-L-lysyl-[protein] + 4 Fe(3+) + 2 hydrogen sulfide + 2 5'-deoxyadenosine + 2 L-methionine + 2 reduced [2Fe-2S]-[ferredoxin] [RHEA:16585]
